Cholesterol metabolism in Micrococcus luteus trpE16
Subsystem of AGORA2 Micrococcus luteus trpE16, a genome-scale metabolic model of Micrococcus luteus trpE16, version 2.01. It holds 3 reactions and 2 genes.
Reactions are grouped by the subsystem they have in other AGORA2 strains.

reaction | equation | compartment | EC | gene rule | PMID
DMATT: Dimethylallyltranstransferase | Dimethylallyl diphosphate + Isopentenyl diphosphate → Geranyl diphosphate + Diphosphate | cytoplasm | 2.5.1.1 | Micrococcus_luteus_trpE16__.RAST.CDS.1355 and Micrococcus_luteus_trpE16__.RAST.CDS.1355 and Micrococcus_luteus_trpE16__.RAST.CDS.1355 and (Micrococcus_luteus_trpE16__.RAST.CDS.2114 or Micrococcus_luteus_trpE16__.RAST.CDS.1355) | -
GRTT: Geranyltranstransferase | Geranyl diphosphate + Isopentenyl diphosphate → Farnesyl diphosphate + Diphosphate | cytoplasm | 2.5.1.10 | Micrococcus_luteus_trpE16__.RAST.CDS.1355 and Micrococcus_luteus_trpE16__.RAST.CDS.1355 and (Micrococcus_luteus_trpE16__.RAST.CDS.2114 or Micrococcus_luteus_trpE16__.RAST.CDS.1355) and Micrococcus_luteus_trpE16__.RAST.CDS.1355 | -
FRTT: Farnesyltranstransferase | Farnesyl diphosphate + Isopentenyl diphosphate → 2-trans,6-trans,10-trans-geranylgeranyl diphosphate(3-) + Diphosphate | cytoplasm | 2.5.1.29 | Micrococcus_luteus_trpE16__.RAST.CDS.1355 or Micrococcus_luteus_trpE16__.RAST.CDS.2114 or Micrococcus_luteus_trpE16__.RAST.CDS.1355 | -